RNA biosynthesis > RNA polymerase II-dependent transcription > transcription co-activation > SAGA complex > DUB histone deubiquitinating module > component SUS1/ENY2
Elaeis guineensis, MapMan bin assignment (PLAZA 5.0)

Identifier: 15.3.4.3.2.3
Parent bin: RNA biosynthesis > RNA polymerase II-dependent transcription > transcription co-activation > SAGA complex > DUB histone deubiquitinating module

Genes assigned to this bin (1):
- p5.00_sc00078_p0025
